Organism: Solanum lycopersicum
Source: MapMan bin assignment (MapMan store resource 539)

Genes assigned to this bin (1):
- LOC101260979 (cyclin-T1-3)

MapMan bin: RNA biosynthesis > RNA polymerase II-dependent transcription > RNA polymerase-II phosphorylation/dephosphorylation > CTDK-I protein kinase complex > regulatory component CYCT
Identifier: 15.3.2.1.2
Parent bin: RNA biosynthesis > RNA polymerase II-dependent transcription > RNA polymerase-II phosphorylation/dephosphorylation > CTDK-I protein kinase complex
